Mycobactin biosynthesis in Streptomyces qaidamensis

Class: Siderophore biosynthesis. Proteins placed by automatic annotation (unreviewed entries).

Other members. Genes: A4E84_14675 (A0A143BZX1), A4E84_19320 (A0A143C204), A4E84_29625 (A0A143C7W1)
